Organism: Populus trichocarpa. PlantSEED functional roles with their genes and reactions; genes were assigned by protein similarity to curated Arabidopsis enzymes.

Cyclopropane-fatty-acyl-phospholipid synthase (EC 2.1.1.79), plant type
  genes: Potri.008G170300, Potri.010G067567, Potri.010G067600, Potri.010G067700, Potri.010G067800, Potri.010G067900
  S-Adenosyl-L-methionine + Phospholipid-Olefinic-Fatty-Acids <=> S-Adenosyl-homocysteine + H+ + Phospholipid-Cyclopropane-Fatty-Acids
  S-Adenosyl-L-methionine + Oleate <=> S-Adenosyl-homocysteine + H+ + dihydrosterculate

PlantSEED subsystem: Cyclopropane and cyclopropene fatty acids biosynthesis.
Class: Fatty acids
MetaCyc pathways covered: sterculate biosynthesis; cyclopropane fatty acid (CFA) biosynthesis